One subsystem of Gut microbiome atlas model msp_1249, a genome-scale metabolic model of unclassified Prevotella (metagenomic species pangenome msp_1249): 9 reactions.
The model file names no subsystems; reactions are grouped by the subsystem or pathway that their identifiers have in BiGG, VMH, KEGG or MetaCyc, so a group may be only a fragment of its pathway.

1. (R)-2-Methyl-3-oxopropanoyl-CoA CoA-carbonylmutase, EC 5.4.99.2
   L-methylmalonyl-CoA ⇌ Succinyl-CoA  (cytosol)

2. L-Leucine:2-oxoglutarate aminotransferase, EC 2.6.1.42, 2.6.1.6, 2.6.1.67
   2-Oxoglutarate + L-Leucine ⇌ L-Glutamate + 4MOP  (cytosol)

3. L-Valine:2-oxoglutarate aminotransferase, EC 2.6.1.42, 2.6.1.6
   2-Oxoglutarate + L-Valine ⇌ L-Glutamate + 3-Methyl-2-oxobutanoate  (cytosol)

4. L-Isoleucine:2-oxoglutarate aminotransferase, EC 2.6.1.42
   2-Oxoglutarate + L-Isoleucine ⇌ L-Glutamate + 3MOP  (cytosol)

5. Propanoyl-CoA:carbon-dioxide ligase (ADP-forming), EC 6.4.1.3
   ATP + Propionyl-CoA + H2CO3 → ADP + Phosphate + H+ + D-methylmalonyl-CoA  (cytosol)

6. (R)-2-Methyl-3-oxopropanoyl-CoA 2-epimerase, EC 5.1.99.1
   L-methylmalonyl-CoA ⇌ D-methylmalonyl-CoA  (cytosol)

7. (S)-Methylmalonate semialdehyde:NAD+ oxidoreductase, EC 1.2.1.3
   H2O + NAD + 3-Oxo-2-methylpropanoate → NADH + 2 H+ + Methylmalonate  (cytosol)

8. 3-Methylbutanoyl-CoA:(acceptor) 2,3-oxidoreductase, EC 1.3.99.3, 1.3.99.10
   FADH2 + Dimethylacryloyl-CoA → FAD + Isovaleryl-CoA  (cytosol)

9. 3-Methylcrotonoyl-CoA:carbon-dioxide ligase (ADP-forming), EC 6.4.1.4
   ATP + H2CO3 + Dimethylacryloyl-CoA ⇌ ADP + Phosphate + H+ + 3-Methylglutaconyl-CoA  (cytosol)

Subsystem: Valine, leucine and isoleucine degradation